# ABC transporters - Bartonella clarridgeiae
KEGG pathway bcd02010
Organism: Bartonella clarridgeiae (Prokaryotes > Bacteria > Alphaproteobacteria > Bartonella)
Derived from the reference map by orthology, which does not show that the pathway is active here.
Class: Environmental Information Processing > Membrane transport

Interactions and regulation (reference wiring, genes placed by orthology)
  Orthophosphate is linked to the complex of pstB + pstA + pstC + BARCL_0184 [pstS] (relation type not given).
  L-Glutamate/L-Aspartate is linked to the complex of gltL + gltJ + gltK + gltI (relation type not given).
  Lipoprotein is linked to the complex of lolD + lolC (relation type not given).
  Lipopolysaccharide is linked to the complex of yhbG + BARCL_0559 [lptG] + BARCL_0560 [lptF] (relation type not given).
  Heme is linked to the complex of ccmA + ccmB + ccmC (relation type not given).
  L-Valine/L-Leucine/L-Isoleucine is linked to the complex of livF + livG + livM + livH + livJ (relation type not given).
  D-Methionine is linked to the complex of metN + metI + metQ (relation type not given).
  Fe2+/Manganese is linked to the complex of sitB + sitD + sitC + sitA (relation type not given).
  Biotin is linked to the complex of BARCL_0216 [bioN] + cbiO + BARCL_0215 [bioY] (relation type not given).
  Biotin is linked to BARCL_0215 [bioY] (relation type not given).
  sn-Glycerol 3-phosphate is linked to the complex of ugpC + ugpE + ugpA + ugpB (relation type not given).

Genes
  ugpB (BARCL_1080): glycerol-3-phosphate-binding periplasmic protein [K05813]
  ugpA (BARCL_1081): glycerol-3-phosphate ABC transporter permease protein [K05814]
  ugpE (BARCL_1082): glycerol-3-phosphate ABC transporter permease protein [K05815]
  ugpC (BARCL_1083): glycerol-3-phosphate ABC transporter ATP-binding protein [K05816; EC 7.6.2.10]
  BARCL_0184: periplasmic phosphate binding protein [K02040]
  pstC (BARCL_0185): phosphate ABC transporter, permease protein [K02037]
  pstA (BARCL_0186): phosphate ABC transporter, permease protein [K02038]
  pstB (BARCL_0187): phosphate ABC transporter, ATP-binding protein [K02036; EC 7.3.2.1]
  gltI (BARCL_0944): amino-acid ABC transporter binding protein [K10001]
  gltK (BARCL_0946): Glutamate/aspartate transport system permease protein gltK [K10002]
  gltJ (BARCL_0945): glutamate/aspartate transport system permease protein GltJ [K10003]
  gltL (BARCL_0947): glutamate/aspartate transport ATP-binding protein [K10004; EC 7.4.2.1]
  livJ (BARCL_0779): substrate-binding protein of ABC transporter system [K01999]
  livH (BARCL_0780): permease protein of ABC transporter [K01997]
  livM (BARCL_0781): permease protein of ABC transporter [K01998]
  livG (BARCL_0782): ATP-binding protein of ABC-transport system [K01995]
  livF (BARCL_0783): ATP-binding protein of ATP-transport system [K01996]
  metQ (BARCL_0500): lipoprotein/periplasmic component of ABC transporter [K02073]
  metI (BARCL_0498): permease protein of ABC transporter [K02072]
  metN (BARCL_0499): ATP-binding protein of ABC transporter [K02071]
  yejB (BARCL_0179): Inner membrane ABC transporter permease protein yejB [K13894]
  yejE (BARCL_0180): Inner membrane ABC transporter permease protein yejE [K13895]
  yejF (BARCL_0181): Uncharacterized ABC transporter ATP-binding protein yejF [K13896]
  sitA (BARCL_0094): Iron transport protein, periplasmic-binding protein [K11604]
  sitC (BARCL_0096): Iron transport protein, inner membrane component [K11605]
  sitD (BARCL_0097): Iron transport protein, inner membrane component [K11606]
  sitB (BARCL_0095): Iron transport protein, ATP-binding component [K11607]
  BARCL_0215: bioY family protein [K03523]
  BARCL_0216: predicted membrane protein (fragment) [K16783]
  cbiO (BARCL_0218): ABC transporter ATP-binding protein [K16784; EC 7.6.2.-]
  lolC (BARCL_0733): ABC transporter, permease protein [K09808]
  lolD (BARCL_0734): lipoprotein releasing system ATP-binding protein lolD [K09810; EC 7.6.2.-]
  ccmC (BARCL_0126): heme exporter protein C [K02195]
  ccmB (BARCL_0127): heme exporter protein CcmB [K02194]
  ccmA (BARCL_0128): Cytochrome c biogenesis ATP-binding export protein ccmA (Heme exporter protein A) [K02193; EC 7.6.2.5]
  BARCL_0560: putative permease, YjgP/YjgQ family [K07091]
  BARCL_0559: conserved membrane protein of unknown function [K11720]
  yhbG (BARCL_0017): ABC transporter, ATP-binding protein [K06861; EC 7.5.2.5]
  ftsX (BARCL_1287): Cell division protein [K09811]
  ftsE (BARCL_1286): Cell division protein [K09812]
  msbA (BARCL_0051): ABC transporter, ATP-binding protein [K11085; EC 7.5.2.6]
  BARCL_0536: ABC transporter, ATP-binding protein [K24821]
  BARCL_1289: ATP-binding protein of ABC transporter [K05685; EC 7.6.2.-]
